A KEGG organism pathway
Organism: Rhizobium croatiense (Prokaryotes > Bacteria > Alphaproteobacteria > Rhizobium)
Projected from a reference pathway through KEGG orthologs, so not all of it need apply to this organism.

## Interactions and regulation (reference wiring, genes placed by orthology)
  Key: -> activation, -| inhibition, => induced expression, =| repressed expression, --- binding, -+- dissociation, ..> indirect effect, -/- lost interaction, ... state change.
  PYR68_13035 [cinI] is linked to PYR68_13030 [cinR] via N-(3-Hydroxy-7-cis-tetradecenoyl)homoserine lactone
  PYR68_13030 [cinR] => PYR68_13035 [cinI]

## Genes
  hfq (PYR68_08420): RNA chaperone Hfq [K03666]
  PYR68_10125: 3-deoxy-7-phosphoheptulonate synthase [K01626; EC 2.5.1.54]
  PYR68_10175: 3-deoxy-7-phosphoheptulonate synthase class II [K01626; EC 2.5.1.54]
  PYR68_12050: PhzF family phenazine biosynthesis protein [K06998; EC 5.3.3.17]
  PYR68_16040: PhzF family phenazine biosynthesis protein [K06998; EC 5.3.3.17]
  PYR68_19015: LuxR family transcriptional regulator [K07782]
  PYR68_13035: acyl-homoserine-lactone synthase [K20248; EC 2.3.1.184]
  PYR68_13030: LuxR family transcriptional regulator [K20252]
  PYR68_12900: ABC transporter substrate-binding protein [K02055]
  PYR68_12990: PotD/PotF family extracellular solute-binding protein [K02055]
  PYR68_15535: ABC transporter substrate-binding protein [K02055]
  PYR68_16890: ABC transporter substrate-binding protein [K02055]
  PYR68_17350: ABC transporter substrate-binding protein [K02055]
  PYR68_12910: ABC transporter permease [K02053]
  PYR68_12980: ABC transporter permease [K02053]
  PYR68_15545: ABC transporter permease [K02053]
  PYR68_16905: ABC transporter permease [K02053]
  PYR68_17365: ABC transporter permease [K02053]
  PYR68_12905: ABC transporter permease subunit [K02054]
  PYR68_12985: ABC transporter permease [K02054]
  PYR68_15540: ABC transporter permease [K02054]
  PYR68_16900: ABC transporter permease [K02054]
  PYR68_17360: ABC transporter permease [K02054]
  PYR68_12915: ABC transporter ATP-binding protein [K02052]
  PYR68_12995: ABC transporter ATP-binding protein [K02052]
  PYR68_15550: ABC transporter ATP-binding protein [K02052]
  PYR68_16895: ABC transporter ATP-binding protein [K02052]
  PYR68_17355: ABC transporter ATP-binding protein [K02052]
  PYR68_03665: branched-chain amino acid ABC transporter substrate-binding protein [K01999]
  PYR68_09735: ABC transporter substrate-binding protein [K01999]
  PYR68_13850: branched-chain amino acid ABC transporter substrate-binding protein [K01999]
  PYR68_14990: branched-chain amino acid ABC transporter substrate-binding protein [K01999]
  PYR68_15645: ABC transporter substrate-binding protein [K01999]
  PYR68_05670: branched-chain amino acid ABC transporter permease [K01997]
  PYR68_15015: branched-chain amino acid ABC transporter permease LivH [K01997]
  PYR68_15650: branched-chain amino acid ABC transporter permease [K01997]
  livM (PYR68_15010): high-affinity branched-chain amino acid ABC transporter permease LivM [K01998]
  PYR68_15655: branched-chain amino acid ABC transporter permease [K01998]
  PYR68_15005: ABC transporter ATP-binding protein [K01995]
  PYR68_15660: ABC transporter ATP-binding protein [K01995]
  PYR68_15000: ABC transporter ATP-binding protein [K01996]
  PYR68_15665: ABC transporter ATP-binding protein [K01996]
  PYR68_00610: long-chain fatty acid--CoA ligase [K01897; EC 6.2.1.3]
  PYR68_11975: Fur family transcriptional regulator [K09823]
  ribD (PYR68_05860): bifunctional diaminohydroxyphosphoribosylaminopyrimidine deaminase/5-amino-6-(5-phosphoribosylamino)uracil reductase RibD [K11752; EC 3.5.4.26, 1.1.1.193]
  PYR68_13875: peptide ABC transporter substrate-binding protein [K15580]
  PYR68_13880: ABC transporter permease subunit [K15581]
  PYR68_13885: ABC transporter permease subunit [K15582]
  PYR68_13890: ABC transporter ATP-binding protein [K15583]
  PYR68_13895: ATP-binding cassette domain-containing protein [K10823]
  PYR68_01385: ABC transporter substrate-binding protein [K02035]
  PYR68_08700: ABC transporter substrate-binding protein [K02035]
  PYR68_08900: extracellular solute-binding protein [K02035]
  PYR68_16445: ABC transporter substrate-binding protein [K02035]
  PYR68_18955: ABC transporter substrate-binding protein [K02035]
  PYR68_20865: ABC transporter substrate-binding protein [K02035]
  PYR68_01380: ABC transporter permease [K02033]
  PYR68_08705: ABC transporter permease [K02033]
  PYR68_16465: ABC transporter permease [K02033]
  PYR68_18960: ABC transporter permease [K02033]
  PYR68_20860: ABC transporter permease [K02033]
  PYR68_01375: ABC transporter permease [K02034]
  PYR68_08710: ABC transporter permease [K02034]
  PYR68_16460: ABC transporter permease [K02034]
  PYR68_18965: ABC transporter permease [K02034]
  PYR68_20855: ABC transporter permease [K02034]
  PYR68_01365: ABC transporter ATP-binding protein [K02031]
  PYR68_08715: ABC transporter ATP-binding protein [K02031]
  PYR68_16455: ABC transporter ATP-binding protein [K02031]
  PYR68_18970: ABC transporter ATP-binding protein [K02031]
  PYR68_01360: ATP-binding cassette domain-containing protein [K02032]
  PYR68_08720: ABC transporter ATP-binding protein [K02032]
  PYR68_18975: ABC transporter ATP-binding protein [K02032]
  yidC (PYR68_00410): membrane protein insertase YidC [K03217]
  secD (PYR68_01475): protein translocase subunit SecD [K12257]
  secDF (PYR68_07520): protein translocase subunit SecDF [K12257]
  secE (PYR68_06620): preprotein translocase subunit SecE [K03073]
  secG (PYR68_09310): preprotein translocase subunit SecG [K03075]
  secY (PYR68_06790): preprotein translocase subunit SecY [K03076]
  yajC (PYR68_07515): preprotein translocase subunit YajC [K03210]
  secA (PYR68_17730): preprotein translocase subunit SecA [K03070; EC 7.4.2.8]
  ftsY (PYR68_18760): signal recognition particle-docking protein FtsY [K03110]
  secB (PYR68_19705): protein-export chaperone SecB [K03071]
  ffh (PYR68_18780): signal recognition particle protein [K03106; EC 3.6.5.4]

Name of this pathway: Quorum sensing - Rhizobium croatiense
KEGG pathway rct02024
Class: Cellular Processes > Cellular community - prokaryotes
